EMBL GEMs Actinoplanes friuliensis DSM 7358: Tyrosine metabolism
Organism: Actinoplanes friuliensis DSM 7358
5 reactions and 5 genes.
The model file names no subsystems; reactions are grouped by the subsystem or pathway that their identifiers have in BiGG, VMH, KEGG or MetaCyc, so a group may be only a fragment of its pathway.

1. 4 Hydroxyphenylpyruvateoxygen oxidoreductase, EC 1.13.11.27
   3-(4-Hydroxyphenyl)pyruvate + O2 -> CO2 + Homogentisate  (cytosol)
   Genes: WP_023562816.1

2. Homogentisateoxygen 1 2 oxidoreductase  decyclizing, EC 1.13.11.5
   O2 + Homogentisate -> H+ + 4 Maleylacetoacetate  (cytosol)
   Genes: WP_023562830.1

3. Maleylacetoacetate isomerase, EC 5.2.1.2
   4 Maleylacetoacetate -> 4 Fumarylacetoacetate  (cytosol)

4. Fumarylacetoacetase, EC 3.7.1.2
   H2O + 4 Fumarylacetoacetate -> Acetoacetate + Fumarate + H+  (cytosol)
   Genes: WP_023562828.1

5. 2-hydroxyhepta-2,4-diene-1,7-dioate isomerase
   2-Hydroxyhepta-2-4-dienedioate <-> 2-Oxohept-3-ene-1,7-dioate  (cytosol)
   Genes: WP_023360301.1 or WP_023561936.1